Glycerolipid metabolism in Eremothecium cymbalariae (strain CBS 270.75 / DBVPG 7215 / KCTC 17166 / NRRL Y-17582)
Subsystem of Path2Models BMID000000142417, a genome-scale metabolic model of Eremothecium cymbalariae (strain CBS 270.75 / DBVPG 7215 / KCTC 17166 / NRRL Y-17582). It holds 13 reactions and 14 genes.
The model assigns no subsystems; reactions are grouped by the KEGG pathway of their KEGG reaction, so a group may be only a fragment of its pathway. Arrows are two-way because the pipeline did not curate directions.

1. ATP:(R)-glycerate 3-phosphotransferase, EC 2.7.1.31
   H(+) + 3-phospho-D-glycerate + ADP <=> D-glycerate + ATP  (intracellular)
   Genes: TDA10
   KEGG R01514

2. D-Glyceraldehyde:NAD+ oxidoreductase, EC 1.2.1.3
   H2O + D-glyceraldehyde + NAD(+) <=> 2 H(+) + NADH(2-) + D-glycerate  (intracellular)
   Genes: ALD4
   KEGG R01752

3. ATP:glycerone phosphotransferase, EC 2.7.1.29
   H(+) + ADP + glycerone phosphate <=> ATP + glycerone  (intracellular)
   Genes: DAK1
   KEGG R01011

4. Phospholipid:1,2-diacyl-sn-glycerol O-acyltransferase, EC 2.3.1.158
   H(+) + phospholipid derivative + 1,2-diacyl-sn-glycerol <=> a triacylglycerol + monoacylglycerol phosphate  (intracellular)
   Genes: LRO1
   KEGG R05333

5. triacylglycerol acylhydrolase, EC 3.1.1.3, 3.1.1.34, 3.1.1.79
   H2O + a triacylglycerol <=> H(+) + 1,2-diacyl-sn-glycerol + fatty acid anion  (intracellular)
   Genes: TGL4 or TGL3
   KEGG R01369, R02250

6. 1,2-diacyl-sn-glycerol 3-phosphate phosphohydrolase, EC 3.1.3.4, 3.1.3.81
   1,2-diacyl-sn-glycerol + phosphate <=> a 1,2-diacylglycerol-3-phosphate + H2O  (intracellular)
   Genes: PAH1 or DGK1
   KEGG R02239

7. acyl-CoA:1-acyl-sn-glycerol-3-phosphate 2-O-acyltransferase, EC 2.3.1.51
   a 1,2-diacylglycerol-3-phosphate + CoA <=> 1-acyl-sn-glycerol 3-phosphate + acyl-CoA  (intracellular)
   Genes: SLC1 or ALE1 or TGL4
   KEGG R02241

8. acyl-CoA:sn-glycerol-3-phosphate 1-O-acyltransferase, EC 2.3.1.15
   CoA + 1-acyl-sn-glycerol 3-phosphate <=> acyl-CoA + sn-glycerol 3-phosphate(2-)  (intracellular)
   Genes: SCT1 or GPT2
   KEGG R00851

9. acyl-CoA:1,2-diacyl-sn-glycerol O-acyltransferase, EC 2.3.1.20
   CoA + a triacylglycerol <=> acyl-CoA + 1,2-diacyl-sn-glycerol  (intracellular)
   Genes: TGL4 or TGL3
   KEGG R02251

10. 1,2-diacyl-sn-glycerol acylhydrolase, EC 3.1.1.-, 3.1.1.3, 3.1.1.79
   H2O + 1,2-diacyl-sn-glycerol <=> H(+) + a monoacylglycerol + fatty acid anion  (intracellular)
   Genes: TGL4 or TGL3
   KEGG R02687, R05209

11. ATP:1,2-diacylglycerol 3-phosphotransferase, EC 2.7.1.107
   H(+) + a 1,2-diacylglycerol-3-phosphate + ADP <=> ATP + 1,2-diacyl-sn-glycerol  (intracellular)
   Genes: DGK1 or PAH1
   KEGG R02240

12. sn-glycerol-3-phosphate phosphohydrolase, EC 3.1.3.21
   H2O + sn-glycerol 3-phosphate(2-) <=> alditol + phosphate  (intracellular)
   Genes: Ecym_4332 or GUT1
   KEGG R00841

13. ATP:glycerol 3-phosphotransferase, EC 2.7.1.30
   H(+) + sn-glycerol 3-phosphate(2-) + ADP <=> ATP + alditol  (intracellular)
   Genes: GUT1 or Ecym_4332
   KEGG R00847